Protein homeostasis > ubiquitin-proteasome system > 26S proteasome > 19S regulatory particle > ATPase components > regulatory component RPT3
Salvia bowleyana, MapMan bin assignment (PLAZA 5.0)

Identifier: 19.2.5.2.1.3
Parent bin: Protein homeostasis > ubiquitin-proteasome system > 26S proteasome > 19S regulatory particle > ATPase components

Genes assigned to this bin (2):
- SalBow2G3044
- SalBow5G1257
